EIF5A hypusination in Colletotrichum orbiculare MAFF 240422

Class: Protein modification. Proteins placed by automatic annotation (unreviewed entries).

Member: deoxyhypusine monooxygenase (EC 1.14.99.29). Genes: LIA1 (Cob_v004375, N4VQQ0)
  [eIF5A protein]-deoxyhypusine + AH2 + O2 = [eIF5A protein]-hypusine + A + H2O [RHEA:14101]
